Organism: Mus musculus (translated from human by orthology)

Regulation collected from pathway and interaction resources:
1. Hnf4a (Hepatocyte nuclear factor 4-alpha) acts on [this gene product] [SPIKE; PMID 2279702, 7984419]
2. Rara (Retinoic acid receptor alpha) acts on [this gene product] [SPIKE; PMID 16081280]
3. Signalling regulators without a cited paper, each activates [this gene product]: Abca1, Apoa5, Apoc2, Lpl, Ppara, Rxra, Rxrb, Rxrg [Wang]
4. Hnf4a (Hepatocyte nuclear factor 4-alpha) induces transcription of [this gene product] [ARACNe-GTEx, DoRothEA-A, ENCODE-proximal, ExTRI, GEREDB, IntAct, NTNU.Curated, ORegAnno, PAZAR, TRRUST, DoRothEA confidence A; PMID 11229886, 11802721, 11839757, 12454280, 12631740, 1312668, 1639815, 16584384, 16771709, 20516075, 22197810, 2279702, 7640286, 7984419, 8760876, 9012660, 9366246, 9760243]
5. Ppara (Peroxisome proliferator-activated receptor alpha) represses transcription of [this gene product] [ExTRI, KEGG, NTNU.Curated, RegNetwork, TRED, TRRUST, DoRothEA confidence A; PMID 10494028, 11007963, 9209702, 9226459]
6. Nr0b2 (Nuclear receptor subfamily 0 group B member 2) induces transcription of [this gene product] [ExTRI, TRRUST; PMID 15637110, 20516075, 22197810]
7. Nr1d1 (Nuclear receptor subfamily 1 group D member 1) represses transcription of [this gene product] [ExTRI, NTNU.Curated; PMID 12021280, 12454280, 17892483]
8. Smad4 (SMAD family member 4) induces transcription of [this gene product] [ExTRI, GEREDB, NTNU.Curated, TFactS, TRRUST, DoRothEA confidence A; PMID 10995777, 11229886, 16771709]
9. Sp1 induces transcription of [this gene product] [ENCODE-proximal, ExTRI, NTNU.Curated, TRRUST, DoRothEA confidence D; PMID 11802721, 7640286, 9012660]
10. Jun (Transcription factor Jun) induces transcription of [this gene product] [ExTRI, GEREDB, TRRUST, DoRothEA confidence D; PMID 11229886, 9760243]
11. Nr1d2 (Nuclear receptor subfamily 1 group D member 2) represses transcription of [this gene product] [GEREDB, NTNU.Curated; PMID 17892483, 17996965]
12. Nr2f1 represses transcription of [this gene product] [DoRothEA-A, HTRI, HTRIdb, JASPAR, TFactS, TRRD, TRRUST, DoRothEA confidence A; PMID 1639815, 7640286]
13. Rara (Retinoic acid receptor alpha) induces transcription of [this gene product] [ExTRI, GEREDB, PAZAR, TFactS, DoRothEA confidence D; PMID 9691099, 9893992]
14. Smad3 (SMAD family member 3) induces transcription of [this gene product] [ExTRI, GEREDB, NTNU.Curated, TFactS, TRRUST, DoRothEA confidence A; PMID 10995777, 11229886]
15. Atf2 (Cyclic AMP-dependent transcription factor ATF-2) induces transcription of [this gene product] [ExTRI, GEREDB, RegNetwork, TRED, TRRUST, DoRothEA confidence A; PMID 9760243]
16. Cebpa (CCAAT/enhancer-binding protein alpha) induces transcription of [this gene product] [DoRothEA-A, ORegAnno, PAZAR, DoRothEA confidence A; PMID 2161843]
17. Foxo1 (Forkhead box protein O1) induces transcription of [this gene product] [ExTRI, NTNU.Curated, Pavlidis2021; PMID 15546000]
18. Foxp3 (Forkhead box protein P3) induces transcription of [this gene product] [ExTRI, NTNU.Curated; PMID 7918435]
19. Hdac1 (Histone deacetylase 1) represses transcription of [this gene product] [TRRUST; PMID 20516075]
20. Hdac3 (Histone deacetylase 3) induces transcription of [this gene product] [TRRUST; PMID 20516075]
21. Ncoa1 (Nuclear receptor coactivator 1) induces transcription of [this gene product] [ExTRI, SIGNOR; PMID 16891307]
22. Nr2f2 (COUP transcription factor 2) induces transcription of [this gene product] [ExTRI, TFe, DoRothEA confidence A; PMID 1639815]
23. Nr2f6 (Nuclear receptor subfamily 2 group F member 6) induces transcription of [this gene product] [ExTRI, TRRUST, DoRothEA confidence D; PMID 1639815]
24. Ppargc1a (Peroxisome proliferator-activated receptor gamma coactivator 1-alpha) induces transcription of [this gene product] [SIGNOR, TRRUST; PMID 16891307]
25. Rxra (Retinoic acid receptor RXR-alpha) induces transcription of [this gene product] [ENCODE-proximal, TFactS; PMID 9691099]
26. Usf1 (Upstream stimulatory factor 1) induces transcription of [this gene product] [DoRothEA-A, ExTRI, NTNU.Curated, ORegAnno, RegNetwork, TRED, DoRothEA confidence A; PMID 11839757]
27. Transcription factors without a cited paper, each regulates transcription of [this gene product]: Rxrg [HOCOMOCO, KEGG, DoRothEA confidence C]

Target: Apoc3
Identifier: A0A0R4J1N3